16S rRNA modification in Poriferisphaera corsica KS4

Genome GCF_007747445.1 (Planctomycetota); 9 of 16 orthologous groups present.

- RsmA, 16S rRNA A1518 and A1519 N6-dimethyltransferase RsmA/KsgA/DIM1 (COG0030; EC 2.1.1.182): KS4_RS03855 (WP_145074889.1, 287 aa)
- RsmB, 16S rRNA C967 or C1407 C5-methylase, RsmB/RsmF family (COG0144; EC 2.1.1.176): KS4_RS06565 (WP_145076302.1, 455 aa)
- RsmC, 16S rRNA G1207 or 23S rRNA G1835 methylase RsmC/RlmG (COG2813; EC 2.1.1.172;EC 2.1.1.174): KS4_RS12075 (WP_145078357.1, 389 aa)
- RsmD, 16S rRNA G966 N2-methylase RsmD (COG0742; EC 2.1.1.171): KS4_RS15770 (WP_200761355.1, 212 aa)
- RsmE, 16S rRNA U1498 N3-methylase RsmE (COG1385; EC 2.1.1.193): KS4_RS01400 (WP_145073533.1, 289 aa)
- RsmG, 16S rRNA G527 N7-methylase RsmG (COG0357; EC 2.1.1.170): KS4_RS09590 (WP_145077417.1, 244 aa)
- RmsH, 16S rRNA C1402 N4-methylase RsmH (COG0275; EC 2.1.1.199): KS4_RS05540 (WP_145075758.1, 368 aa)
- RsuA, 16S rRNA U516 or 23S rRNA U2605 pseudouridylate synthase RsuA (COG1187; EC 5.4.99.19): KS4_RS01980 (WP_145073858.1, 344 aa)
- YbeY, 16S rRNA maturation RNase YbeY (COG0319): KS4_RS10320 (WP_145077686.1, 200 aa)
Not found in this genome: RsmI (COG0313), RimM (COG0806), IMP4 (COG2136), Nop10 (COG2260), Tsr3 (COG2042), GAR1 (COG3277), RlmE (COG0293)
